Protoporphyrin-IX biosynthesis in Methanosarcina barkeri 3

Class: Porphyrin-containing compound metabolism. Proteins placed by automatic annotation (unreviewed entries).

Sub-pathway: 5-aminolevulinate from L-glutamyl-tRNA(Glu)
Step 1 of 2: glutamyl-tRNA reductase (EC 1.2.1.70). Genes: hemA (MSBR3_1996, A0A0E3WX33)
  (S)-4-amino-5-oxopentanoate + tRNA(Glu) + NADP(+) = L-glutamyl-tRNA(Glu) + NADPH + H(+) [RHEA:12344]
Step 2 of 2: glutamate-1-semialdehyde 2,1-aminomutase (EC 5.4.3.8). Genes: hemL (MSBR3_1998, A0A0E3SKZ1)
  (S)-4-amino-5-oxopentanoate = 5-aminolevulinate [RHEA:14265]

Sub-pathway: coproporphyrinogen-III from 5-aminolevulinate
Step 1 of 4: porphobilinogen synthase (EC 4.2.1.24). Genes: MSBR3_1997 (A0A0E3WW96)
  2 5-aminolevulinate = porphobilinogen + 2 H2O + H(+) [RHEA:24064]
